Organism: Solanum lycopersicum
Source: MapMan bin assignment (MapMan store resource 539)

Genes assigned to this bin (10):
LOC101245661, LOC101251829, LOC101253311, LOC101253619, LOC101258179, LOC101260651, Solyc09g010990, Solyc09g010995, Solyc09g011970, Solyc10g085090

MapMan bin: Cell wall organisation > lignin > monolignol conjugation and polymerization > lignin laccase
Identifier: 21.6.2.2
Parent bin: Cell wall organisation > lignin > monolignol conjugation and polymerization
